Photosystem I in alpha proteobacterium HIMB5

Genome GCA_000299095.1 (Alphaproteobacteria); 1 of 17 orthologous groups present.

- Ycf37, Photosystem I assembly protein Ycf37, contains TPR repeats (COG5714): HIMB5_00004010 (AFS47170.1, 181 aa), HIMB5_00014060 (AFS48143.1, 657 aa)
Not found in this genome: PsaA (COG5701), PsaB (COG5702), PsaC (COG5703), PsaD (COG5704), PsaE (COG5705), PsaF (COG5706), PsaI (COG5707), PsaJ (COG5708), PsaK (COG5709), PsaL (COG5710), PsaM (COG5711), Ycf4 (COG5712), Ycf3 (COG5713), Ycf33 (COG5715), LHCA5 (COG5743), PsaX (COG5745)
